Clusters of the STRING functional association network
Organism: Sorghum bicolor
Each line gives the genes, then the name.

A0A1B6PCA2, A0A1Z5R119, A0A1Z5S7R7, C5XCA1_SORBI, C5XL23_SORBI, C5XX19_SORBI -> GDSL lipase/esterase
A0A194YLT7, A0A1B6QBN4, A0A1B6QL17, A0A1W0VY92, C5X9H5_SORBI, C5XZN4_SORBI -> GDSL-like Lipase/Acylhydrolase
A0A194YKE0, A0A194YQW2, A0A1B6QJL8, A0A1B6QKL5, A0A1W0VYQ5, A0A1Z5R6D7, C5WRV9_SORBI -> Lipase, GDSL, active site, and GDSL-like Lipase/Acylhydrolase
A0A1B6P7E7, A0A1B6QFY3, A0A1W0W1N8, C5XIZ7_SORBI, C5XL12_SORBI, C5YUP9_SORBI, C5YUQ0_SORBI, C5Z199_SORBI, C5Z1Z7_SORBI, C5Z7B9_SORBI -> GDSL lipase/esterase
A0A1B6P7E7, A0A1W0W1N8, C5XIZ7_SORBI, C5YUP9_SORBI, C5Z1Z7_SORBI -> GDSL lipase/esterase
A0A194YKN6, A0A1B6Q0T0, A0A1B6QL29, A0A1W0VV65, A0A1W0W7H8, A0A1W0W841, A0A1Z5RLN1, A0A1Z5RP05, A0A1Z5S6A9, SUT1, C5X1V5_SORBI, C5X5X8_SORBI, C5XJR5_SORBI, C5XKF8_SORBI, C5XL19_SORBI, C5XTD6_SORBI, C5XU59_SORBI, C5XZ43_SORBI, C5Y358_SORBI, C5Y625_SORBI, C5YPK9_SORBI, Dof1, C5Z664_SORBI, SWEET2A -> Sucrose alpha-glucosidase activity, and GDSL lipase/esterase
A0A194YKN6, A0A1B6Q0T0, A0A1B6QL29, A0A1W0VV65, A0A1W0W7H8, A0A1W0W841, A0A1Z5RLN1, A0A1Z5S6A9, C5X1V5_SORBI, C5X5X8_SORBI, C5XJR5_SORBI, C5XL19_SORBI, C5XTD6_SORBI, C5XZ43_SORBI, C5Y358_SORBI, C5Y625_SORBI, C5YPK9_SORBI, C5Z664_SORBI -> Sucrose alpha-glucosidase activity, and GDSL lipase/esterase
A0A194YKN6, A0A1B6QL29, A0A1W0VV65, A0A1Z5RLN1, C5X1V5_SORBI, C5X5X8_SORBI, C5XL19_SORBI, C5XZ43_SORBI, C5Y625_SORBI, C5YPK9_SORBI, C5Z664_SORBI -> Sucrose alpha-glucosidase activity, and GDSL lipase/esterase
A0A194YKN6, A0A1B6QL29, A0A1Z5RLN1, C5X5X8_SORBI, C5Y625_SORBI, C5YPK9_SORBI -> Sucrose alpha-glucosidase activity, and GDSL lipase/esterase
A0A1W0W7H8, A0A1W0W841, A0A1Z5S6A9, C5XTD6_SORBI, C5Y358_SORBI -> Alkaline and neutral invertase, and GDSL-like Lipase/Acylhydrolase
A0A194YRG5, A0A1B6Q9K7, C5X1V8_SORBI, C5XN72_SORBI, C5YN98_SORBI, C5YNX7_SORBI -> Mixed, incl. Chloroplast mRNA modification, and Cytidine to uridine editing
A0A1Z5RP05, SUT1, C5XU59_SORBI, Dof1, SWEET2A -> Alkaline and neutral invertase, and Salicin transport
A0A194YS90, A0A1B6P7C3, A0A1B6Q0X5, A0A1W0W7H7, C5WU89_SORBI, C5WY26_SORBI, C5XE96_SORBI, C5XL17_SORBI, C5XSY6_SORBI, C5XU41_SORBI, C5YUP7_SORBI -> GDSL lipase/esterase-like, plant
A0A194YS90, A0A1B6P7C3, C5WU89_SORBI, C5XSY6_SORBI, C5XU41_SORBI, C5YUP7_SORBI -> GDSL lipase/esterase-like, plant
A0A1B6Q0X5, A0A1W0W7H7, C5WY26_SORBI, C5XE96_SORBI, C5XL17_SORBI -> Mixed, incl. Lipase, GDSL, active site, and Arabinosyltransferase activity
A0A194YIA9, A0A1W0VUD7, C5XF71_SORBI, C5YS17_SORBI, C5Z6B4_SORBI, C5Z813_SORBI -> GDSL lipase/esterase-like, plant
A0A1B6Q3D7, A0A1B6Q5R2, A0A1Z5RCL7, A0A1Z5S847, C5WSZ5_SORBI, C5X6Q5_SORBI, C5XQZ3_SORBI, C5XV25_SORBI, C5Z3Y9_SORBI, C5Z4A0_SORBI -> Mixed, incl. Beta-glucuronidase activity, and SGNH hydrolase-type esterase domain
A0A1B6Q3D7, A0A1B6Q5R2, A0A1Z5RCL7, C5WSZ5_SORBI, C5XQZ3_SORBI -> Mixed, incl. SGNH hydrolase-type esterase domain, and Short-chain carboxylesterase activity
A0A1B6QP91, A0A1Z5RLB0, C5WNC2_SORBI, C5WRU8_SORBI, C5YBD0_SORBI, C5Z4N7_SORBI -> Mixed, incl. Glycosyltransferase 61, and Calcineurin-like phosphoesterase
SORBI_K018900, A0A194YMR0, A0A194YN13, A0A194YTL2, A0A1B6P5T0, A0A1B6PCW3, A0A1B6PDR0, A0A1B6PEM6, A0A1B6PJB6, A0A1B6PPM8, A0A1B6PQR3, A0A1B6PQR7, A0A1B6PQS1, A0A1B6Q1J8, A0A1B6Q2E8, A0A1B6Q2H0, A0A1B6Q833, A0A1W0VSS4, A0A1W0VYC6, A0A1W0VZH7, A0A1Z5R0C7, A0A1Z5R0D8, A0A1Z5R1A7, A0A1Z5R1Y5, A0A1Z5R574, A0A1Z5R7U1, A0A1Z5R8L6, A0A1Z5R8M4, A0A1Z5R9D1, A0A1Z5RA26, A0A1Z5RAU5, A0A1Z5RB11, A0A1Z5RG93, A0A1Z5RJW3, A0A1Z5RKH2, A0A1Z5RKY2, A0A1Z5RNZ0, A0A1Z5S5W1, A0A1Z5S787, A0A1Z5S9A0, C5WU54_SORBI, C5WX83_SORBI, C5WZI5_SORBI, C5XCR7_SORBI, C5XJ04_SORBI, C5XQ87_SORBI, C5XT61_SORBI, C5XVB5_SORBI, C5XWH1_SORBI, C5Y2U1_SORBI, C5Y3N1_SORBI, C5Y4R6_SORBI, C5Y5R9_SORBI, C5Y6I7_SORBI, C5YFI7_SORBI, C5YIS8_SORBI, C5YYI5_SORBI, C5Z1H6_SORBI, C5Z463_SORBI, C5Z8Q3_SORBI -> Disease resistance protein, RPW8-like, and Leucine-rich repeat, typical subtype
A0A194YMR0, A0A194YN13, A0A194YTL2, A0A1B6PCW3, A0A1B6PDR0, A0A1B6PEM6, A0A1B6PJB6, A0A1B6PPM8, A0A1B6PQR3, A0A1B6PQR7, A0A1B6Q2E8, A0A1B6Q833, A0A1W0VSS4, A0A1W0VYC6, A0A1W0VZH7, A0A1Z5R0C7, A0A1Z5R1A7, A0A1Z5R1Y5, A0A1Z5R7U1, A0A1Z5R8L6, A0A1Z5R8M4, A0A1Z5R9D1, A0A1Z5RA26, A0A1Z5RAU5, A0A1Z5RB11, A0A1Z5RKH2, A0A1Z5RKY2, A0A1Z5S5W1, A0A1Z5S787, A0A1Z5S9A0, C5WU54_SORBI, C5WX83_SORBI, C5WZI5_SORBI, C5XCR7_SORBI, C5XJ04_SORBI, C5XQ87_SORBI, C5XT61_SORBI, C5XVB5_SORBI, C5XWH1_SORBI, C5Y3N1_SORBI, C5Y4R6_SORBI, C5Y5R9_SORBI, C5Y6I7_SORBI, C5YFI7_SORBI, C5YIS8_SORBI, C5YYI5_SORBI, C5Z463_SORBI, C5Z8Q3_SORBI -> Disease resistance protein, RPW8-like, and Leucine-rich repeat, typical subtype
A0A194YMR0, A0A194YN13, A0A194YTL2, A0A1B6PCW3, A0A1B6PDR0, A0A1B6PEM6, A0A1B6PJB6, A0A1B6PPM8, A0A1B6PQR7, A0A1B6Q2E8, A0A1B6Q833, A0A1W0VSS4, A0A1W0VZH7, A0A1Z5R1A7, A0A1Z5R1Y5, A0A1Z5R7U1, A0A1Z5R8L6, A0A1Z5R8M4, A0A1Z5R9D1, A0A1Z5RA26, A0A1Z5RAU5, A0A1Z5RB11, A0A1Z5RKH2, A0A1Z5RKY2, A0A1Z5S5W1, A0A1Z5S787, A0A1Z5S9A0, C5WU54_SORBI, C5XCR7_SORBI, C5XJ04_SORBI, C5XT61_SORBI, C5XWH1_SORBI, C5Y3N1_SORBI, C5Y4R6_SORBI, C5Y5R9_SORBI, C5Y6I7_SORBI, C5YFI7_SORBI, C5YIS8_SORBI, C5YYI5_SORBI, C5Z8Q3_SORBI -> Disease resistance protein, RPW8-like, and Leucine-rich repeat, typical subtype
A0A194YMR0, A0A194YN13, A0A194YTL2, A0A1B6PCW3, A0A1B6PDR0, A0A1B6PEM6, A0A1B6PJB6, A0A1B6PPM8, A0A1B6PQR7, A0A1B6Q2E8, A0A1W0VSS4, A0A1W0VZH7, A0A1Z5R1A7, A0A1Z5R7U1, A0A1Z5R8L6, A0A1Z5R9D1, A0A1Z5RA26, A0A1Z5RAU5, A0A1Z5RB11, A0A1Z5S5W1, A0A1Z5S787, A0A1Z5S9A0, C5WU54_SORBI, C5XCR7_SORBI, C5XJ04_SORBI, C5XT61_SORBI, C5Y3N1_SORBI, C5Y4R6_SORBI, C5Y5R9_SORBI, C5Y6I7_SORBI, C5YFI7_SORBI, C5Z8Q3_SORBI -> Disease resistance protein, RPW8-like, and Leucine-rich repeat, typical subtype
A0A194YMR0, A0A194YN13, A0A194YTL2, A0A1B6PDR0, A0A1B6PEM6, A0A1B6PJB6, A0A1B6PPM8, A0A1B6PQR7, A0A1B6Q2E8, A0A1W0VZH7, A0A1Z5R1A7, A0A1Z5R7U1, A0A1Z5R8L6, A0A1Z5R9D1, A0A1Z5RA26, A0A1Z5RAU5, A0A1Z5RB11, A0A1Z5S5W1, A0A1Z5S787, C5WU54_SORBI, C5XCR7_SORBI, C5XT61_SORBI, C5Y3N1_SORBI, C5Y4R6_SORBI, C5Y5R9_SORBI, C5Y6I7_SORBI, C5Z8Q3_SORBI -> Mixed, incl. Disease resistance protein, RPW8-like, and Leucine Rich Repeat
A0A194YMR0, A0A194YN13, A0A194YTL2, A0A1B6PDR0, A0A1B6PEM6, A0A1B6PPM8, A0A1B6Q2E8, A0A1W0VZH7, A0A1Z5R1A7, A0A1Z5R7U1, A0A1Z5R9D1, A0A1Z5RAU5, A0A1Z5RB11, A0A1Z5S5W1, A0A1Z5S787, C5WU54_SORBI, C5XT61_SORBI, C5Y3N1_SORBI, C5Y5R9_SORBI, C5Y6I7_SORBI, C5Z8Q3_SORBI -> Mixed, incl. Leucine Rich Repeat, and Disease resistance protein, RPW8-like
A0A194YMR0, A0A194YTL2, A0A1B6PDR0, A0A1B6PEM6, A0A1B6Q2E8, A0A1Z5R1A7, A0A1Z5RAU5, C5WU54_SORBI, C5XT61_SORBI, C5Y5R9_SORBI, C5Y6I7_SORBI -> Leucine Rich Repeat, and Leucine rich repeat
A0A194YTL2, A0A1B6PDR0, A0A1B6Q2E8, C5WU54_SORBI, C5Y5R9_SORBI, C5Y6I7_SORBI -> Mixed, incl. Defense response to nematode, and Response to symbiont
A0A194YHR8, A0A194YNI9, A0A1B6PDL9, A0A1B6PNH1, A0A1B6Q1J6, A0A1B6Q722, A0A1B6QDG2, A0A1B6QEA4, A0A1B6QFT2, A0A1B6QK16, A0A1B6QMY0, A0A1W0W2D9, A0A1W0W2G2, A0A1W0W3M4, A0A1W0W4E4, A0A1Z5R404, A0A1Z5R559, A0A1Z5R996, A0A1Z5RB01, A0A1Z5S6E7, A0A1Z5S7J4, A0A1Z5S7X7, C5WMB3_SORBI, C5WRH2_SORBI, C5WXL1_SORBI, C5X7P2_SORBI, C5X9M9_SORBI, C5XHE9_SORBI, C5Y0H7_SORBI, C5YGM9_SORBI, C5YL85_SORBI, C5YR01_SORBI, C5YYP8_SORBI, C5Z3T1_SORBI -> Mixed, incl. Zinc finger, RanBP2-type superfamily, and PTBP1-like, RNA recognition motif 2
A0A194YN13, A0A1B6PPM8, A0A1Z5R7U1, A0A1Z5R9D1, A0A1Z5RB11, A0A1Z5S5W1 -> Mixed, incl. Disease resistance protein, RPW8-like, and Microgametogenesis
A0A1B6PJB6, A0A1B6PQR7, A0A1Z5R8L6, A0A1Z5RA26, C5XCR7_SORBI -> Disease resistance protein, RPW8-like, and Leucine-rich repeat, typical subtype
A0A1B6PCW3, A0A1W0VSS4, A0A1Z5S9A0, C5XJ04_SORBI, C5YFI7_SORBI -> Mixed, incl. Brassinosteroid receptor BRI1, island domain, and Leucine-rich repeats, typical (most populated) subfamily
A0A1B6Q833, A0A1Z5R8M4, A0A1Z5RKH2, A0A1Z5RKY2, C5YYI5_SORBI -> Mixed, incl. NACHT domain, and Disease resistance protein, RPW8-like
A0A194YHR8, A0A194YNI9, A0A1B6PDL9, A0A1B6PNH1, A0A1B6Q1J6, A0A1B6Q722, A0A1B6QDG2, A0A1B6QEA4, A0A1B6QFT2, A0A1B6QK16, A0A1B6QMY0, A0A1W0W2D9, A0A1W0W2G2, A0A1W0W3M4, A0A1W0W4E4, A0A1Z5R404, A0A1Z5RB01, A0A1Z5S6E7, C5WMB3_SORBI, C5WRH2_SORBI, C5WXL1_SORBI, C5X7P2_SORBI, C5X9M9_SORBI, C5XHE9_SORBI, C5YGM9_SORBI, C5YL85_SORBI, C5YR01_SORBI, C5YYP8_SORBI, C5Z3T1_SORBI -> Mixed, incl. Zinc finger, RanBP2-type superfamily, and PTBP1-like, RNA recognition motif 2
A0A1Z5R0C7, C5WX83_SORBI, C5WZI5_SORBI, C5XQ87_SORBI, C5XVB5_SORBI, C5Z463_SORBI -> Mixed, incl. NACHT domain, and Leucine-rich repeats, typical (most populated) subfamily
A0A1B6PDL9, A0A1B6PNH1, A0A1B6QDG2, A0A1B6QFT2, A0A1B6QK16, A0A1B6QMY0, A0A1W0W2D9, A0A1W0W2G2, A0A1W0W3M4, A0A1W0W4E4, A0A1Z5R404, A0A1Z5S6E7, C5WRH2_SORBI, C5WXL1_SORBI, C5X7P2_SORBI, C5X9M9_SORBI, C5YGM9_SORBI, C5YL85_SORBI, C5YR01_SORBI, C5YYP8_SORBI -> Mixed, incl. PTBP1-like, RNA recognition motif 2, and K Homology domain, type 1
SORBI_K018900, A0A1B6P5T0, A0A1B6PQS1, A0A1B6Q1J8, A0A1B6Q2H0, A0A1Z5R0D8, A0A1Z5R574, A0A1Z5RG93, A0A1Z5RJW3, A0A1Z5RNZ0, C5Y2U1_SORBI, C5Z1H6_SORBI -> Disease resistance protein, RPW8-like, and Leucine Rich Repeat
A0A1Z5R0D8, A0A1Z5RG93, A0A1Z5RNZ0, C5Y2U1_SORBI, C5Z1H6_SORBI -> Mixed, incl. Disease resistance protein, RPW8-like, and Microgametogenesis
A0A1B6PDL9, A0A1B6PNH1, A0A1B6QDG2, A0A1B6QFT2, A0A1B6QMY0, A0A1W0W2D9, A0A1W0W2G2, A0A1W0W4E4, A0A1Z5R404, A0A1Z5S6E7, C5WXL1_SORBI, C5X7P2_SORBI, C5YGM9_SORBI, C5YL85_SORBI, C5YR01_SORBI -> Mixed, incl. PTBPH1/PTBPH2, RNA recognition motif 1, and SPRY domain
A0A1B6PU07, A0A1B6Q3I8, C5WR71_SORBI, C5XNQ4_SORBI, C5XVB1_SORBI, C5Y740_SORBI, C5YJW0_SORBI -> Mixed, incl. Disease resistance protein, RPW8-like, and Receptor-like protein 23-like
A0A1W0VTW2, A0A1Z5RAP7, A0A1Z5RFJ6, A0A1Z5RJS3, C5WTM6_SORBI -> Mixed, incl. cGMP metabolic process, and Leucine-rich repeats, typical (most populated) subfamily
